# Solute transport > carrier-mediated transport > BART superfamily > AEC family > auxin transporter (PILS)

Organism: Micromonas commoda
Source: MapMan bin assignment (PLAZA 5.0)

Genes assigned to this bin (1):
- MCO11G156

Identifier: 24.2.5.2.2
Parent bin: Solute transport > carrier-mediated transport > BART superfamily > AEC family
